L-cysteine biosynthesis in Gluconacetobacter tumulisoli

Class: Amino-acid biosynthesis. Proteins placed by automatic annotation (unreviewed entries).

Sub-pathway: L-cysteine from L-serine
Step 1 of 2: serine O-acetyltransferase (EC 2.3.1.30). Genes: cysE (HLH28_07470, A0A7W4K6R0), cysE (HLH28_03240, A0A7W4PK99)
  L-serine + acetyl-CoA = O-acetyl-L-serine + CoA [RHEA:24560]
